Gluconeogenesis in Akanthomyces lecanii RCEF 1005

Class: Carbohydrate biosynthesis. Proteins placed by automatic annotation (unreviewed entries).

Member: triose-phosphate isomerase (EC 5.3.1.1). Genes: LEL_05226 (A0A162K8C6), LEL_05067 (A0A168HTP5)
  D-glyceraldehyde 3-phosphate = dihydroxyacetone phosphate [RHEA:18585]
Member: phosphoenolpyruvate carboxykinase (ATP) (EC 4.1.1.49). Genes: LEL_02854 (A0A162KSX6)
  oxaloacetate + ATP = phosphoenolpyruvate + ADP + CO2 [RHEA:18617]
Member: pyruvate carboxylase (EC 6.4.1.1). Genes: LEL_05014 (A0A168HSH6)
  hydrogencarbonate + pyruvate + ATP = oxaloacetate + ADP + phosphate + H(+) [RHEA:20844]
